Rsa1.0_05557.1_g00003.1 targets
Raphanus sativus, PlantRegMap

Method: promoter motif matches that lie in conserved elements or pass the FunTFBS conservation filter

Targets with a functional binding site (FunTFBS) (16):
Rsa1.0_00055.1_g00073.1, Rsa1.0_00119.1_g00030.1, Rsa1.0_00160.1_g00004.1, Rsa1.0_00201.1_g00001.1, Rsa1.0_00201.1_g00014.1, Rsa1.0_00430.1_g00005.1, Rsa1.0_00568.1_g00009.1, Rsa1.0_00632.1_g00030.1, Rsa1.0_01012.1_g00003.1, Rsa1.0_01194.1_g00009.1, Rsa1.0_01662.1_g00007.1, Rsa1.0_01850.1_g00007.1, Rsa1.0_01962.1_g00005.1, Rsa1.0_02910.1_g00001.1, Rsa1.0_04071.1_g00002.1, Rsa1.0_04085.1_g00001.1

Targets with a motif in a conserved element (73):
Rsa1.0_00001.1_g00061.1, Rsa1.0_00004.1_g00023.1, Rsa1.0_00005.1_g00050.1, Rsa1.0_00017.1_g00098.1, Rsa1.0_00020.1_g00033.1, Rsa1.0_00025.1_g00048.1, Rsa1.0_00026.1_g00056.1, Rsa1.0_00030.1_g00029.1, Rsa1.0_00055.1_g00004.1, Rsa1.0_00065.1_g00052.1, Rsa1.0_00065.1_g00053.1, Rsa1.0_00065.1_g00061.1, Rsa1.0_00087.1_g00118.1, Rsa1.0_00096.1_g00006.1, Rsa1.0_00101.1_g00011.1, Rsa1.0_00113.1_g00023.1, Rsa1.0_00128.1_g00053.1, Rsa1.0_00128.1_g00054.1, Rsa1.0_00170.1_g00008.1, Rsa1.0_00201.1_g00041.1, Rsa1.0_00204.1_g00019.1, Rsa1.0_00221.1_g00004.1, Rsa1.0_00222.1_g00006.1, Rsa1.0_00224.1_g00005.1, Rsa1.0_00228.1_g00002.1,
Rsa1.0_00339.1_g00034.1, Rsa1.0_00363.1_g00013.1, Rsa1.0_00377.1_g00003.1, Rsa1.0_00383.1_g00002.1, Rsa1.0_00385.1_g00014.1, Rsa1.0_00387.1_g00044.1, Rsa1.0_00473.1_g00020.1, Rsa1.0_00508.1_g00015.1, Rsa1.0_00525.1_g00001.1, Rsa1.0_00549.1_g00007.1, Rsa1.0_00556.1_g00034.1, Rsa1.0_00570.1_g00014.1, Rsa1.0_00648.1_g00012.1, Rsa1.0_00693.1_g00005.1, Rsa1.0_00700.1_g00001.1, Rsa1.0_00855.1_g00007.1, Rsa1.0_00880.1_g00011.1, Rsa1.0_00880.1_g00012.1, Rsa1.0_00915.1_g00021.1, Rsa1.0_00999.1_g00003.1, Rsa1.0_01004.1_g00002.1, Rsa1.0_01093.1_g00010.1, Rsa1.0_01097.1_g00007.1, Rsa1.0_01110.1_g00011.1, Rsa1.0_01149.1_g00003.1,
Rsa1.0_01156.1_g00003.1, Rsa1.0_01209.1_g00002.1, Rsa1.0_01302.1_g00005.1, Rsa1.0_01328.1_g00008.1, Rsa1.0_01339.1_g00008.1, Rsa1.0_01501.1_g00001.1, Rsa1.0_01562.1_g00003.1, Rsa1.0_01739.1_g00005.1, Rsa1.0_01846.1_g00002.1, Rsa1.0_01947.1_g00001.1, Rsa1.0_01985.1_g00004.1, Rsa1.0_02020.1_g00016.1, Rsa1.0_02312.1_g00003.1, Rsa1.0_02450.1_g00004.1, Rsa1.0_03143.1_g00002.1, Rsa1.0_03185.1_g00005.1, Rsa1.0_04002.1_g00004.1, Rsa1.0_04219.1_g00003.1, Rsa1.0_04387.1_g00003.1, Rsa1.0_04768.1_g00003.1, Rsa1.0_05218.1_g00002.1, Rsa1.0_05804.1_g00002.1, Rsa1.0_06206.1_g00001.1
